Gut microbiome atlas model msp_0861: Drug metabolism - other enzymes
Organism: unclassified Oscillibacter (metagenomic species pangenome msp_0861)
7 reactions.
The model file names no subsystems; reactions are grouped by the subsystem or pathway that their identifiers have in BiGG, VMH, KEGG or MetaCyc, so a group may be only a fragment of its pathway.

1. 5,6-dihydro-5-fluorouracil amidohydrolase, EC 3.5.2.2
   H2O + 5-Fluorodihydrouracil → H+ + 2-Fluoro-3-ureidopropionic acid  (cytosol)

2. alpha-fluoro-beta-ureidopropionic acid amidohydrolase, EC 3.5.1.6
   H2O + 2 H+ + 2-Fluoro-3-ureidopropionic acid → CO2 + NH3 + alpha-Fluoro-beta-alanine  (cytosol)

3. 5-fluorouridine:phosphate alpha-D-ribosyltransferase, EC 2.4.2.3
   Ribose 1-phosphate + 5-FU ⇌ Phosphate + H+ + 5-Fluorouridine  (cytosol)

4. ATP:5-fluorouridine 5'-phosphotransferase, EC 2.7.1.48
   ATP + 5-Fluorouridine ⇌ ADP + 5-Fluorouridine monophosphate  (cytosol)

5. 5-fluorouridine monophosphate:diphosphate, EC 2.4.2.10
   PRPP + 5-FU → PPi + 5-Fluorouridine monophosphate  (cytosol)

6. 6-thioinosine 5'-monophosphate:NAD+ oxidoreductase, EC 1.1.1.205
   H2O + NAD + 6-Thioinosine 5'-monophosphate ⇌ NADH + H+ + 6-Thioxanthine 5'-monophosphate  (cytosol)

7. 6-thioxanthine 5'-monophosphate:L-glutamine amido-ligase, EC 6.3.5.2
   PPi + AMP + L-Glutamate + H+ + 6-Thioguanosine monophosphate → H2O + ATP + L-Glutamine + 6-Thioxanthine 5'-monophosphate  (cytosol)